Fatty acid biosynthesis in Hymenobacter lapidarius

Class: Lipid metabolism. Proteins placed by automatic annotation (unreviewed entries).

Member: beta-ketoacyl-[acyl-carrier-protein] synthase III (EC 2.3.1.180). Genes: fabH (BEN47_14050, A0A1G1T530), fabH (BEN47_00400, A0A1G1T9X0)
  malonyl-[ACP] + acetyl-CoA + H(+) = 3-oxobutanoyl-[ACP] + CO2 + CoA [RHEA:12080]
Member: 3-oxoacyl-[acyl-carrier-protein] reductase (EC 1.1.1.100). Genes: BEN47_05530 (A0A1G1SS00)
  a (3R)-hydroxyacyl-[ACP] + NADP(+) = a 3-oxoacyl-[ACP] + NADPH + H(+) [RHEA:17397]
Member: beta-ketoacyl-[acyl-carrier-protein] synthase I (EC 2.3.1.41); beta-ketoacyl-[acyl-carrier-protein] synthase II (EC 2.3.1.179). Genes: BEN47_13530 (A0A1G1T5H3)
  a fatty acyl-[ACP] + malonyl-[ACP] + H(+) = a 3-oxoacyl-[ACP] + holo-[ACP] + CO2 [RHEA:22836]
  (9Z)-hexadecenoyl-[ACP] + malonyl-[ACP] + H(+) = 3-oxo-(11Z)-octadecenoyl-[ACP] + holo-[ACP] + CO2 [RHEA:55040]
Other members. Genes: acpP (BEN47_13535, A0A1G1T5I2), BEN47_00410 (A0A1G1T9W9)
